Methylglyoxal degradation in Melanomma pulvis-pyrius CBS 109.77

Class: Secondary metabolite metabolism. Proteins placed by automatic annotation (unreviewed entries).

Sub-pathway: (R)-lactate from methylglyoxal
Step 1 of 2: lactoylglutathione lyase (EC 4.4.1.5). Genes: K505DRAFT_227386 (A0A6A6XZR4)
  (R)-S-lactoylglutathione = methylglyoxal + glutathione [RHEA:19069]
Step 2 of 2: hydroxyacylglutathione hydrolase (EC 3.1.2.6). Genes: K505DRAFT_407615 (A0A6A6XDU7)
  an S-(2-hydroxyacyl)glutathione + H2O = a 2-hydroxy carboxylate + glutathione + H(+) [RHEA:21864]
